# Vesicle trafficking > post-Golgi trafficking > coat protein recruiting

Organism: Triticum dicoccoides
Source: MapMan bin assignment (PLAZA 5.0)

Vesicle trafficking > post-Golgi trafficking > coat protein recruiting > ARF-GTPase (17):
- LOC119273768 (ADP-ribosylation factor-like)
- LOC119285804 (ADP-ribosylation factor-like protein 5)
- LOC119295886 (ADP-ribosylation factor-like protein 5)
- LOC119300899 (ADP-ribosylation factor 1-like)
- LOC119308411 (ADP-ribosylation factor 1-like)
- LOC119317529 (ADP-ribosylation factor-like)
- LOC119324277 (ADP-ribosylation factor-like)
- LOC119337895 (ADP-ribosylation factor-like)
- LOC119348741 (ADP-ribosylation factor 2)
- LOC119354421 (ADP-ribosylation factor 1)
- TRIDC1AG045540
- TRIDC3AG048600
- TRIDC3BG054640
- TRIDC5AG066870
- TRIDC5BG071900
- TRIDC6BG016150
- TRIDC7AG038170

Vesicle trafficking > post-Golgi trafficking > coat protein recruiting > ARF-GTPase guanyl-nucleotide exchange (16):
- GNL2 (GNOM-like 2)
- LOC119274971 (ARF guanine-nucleotide exchange factor GNOM-like)
- LOC119283424 (brefeldin A-inhibited guanine nucleotide-exchange protein 2-like)
- LOC119291000 (brefeldin A-inhibited guanine nucleotide-exchange protein 2-like)
- LOC119302909 (ARF guanine-nucleotide exchange factor GNOM-like)
- LOC119311592 (ARF guanine-nucleotide exchange factor GNOM-like)
- LOC119339097 (brefeldin A-inhibited guanine nucleotide-exchange protein 1-like)
- TRIDC2AG026170
- TRIDC2BG030620
- TRIDC3AG011910
- TRIDC3BG041220
- TRIDC4AG045350
- TRIDC4BG003280
- TRIDC6AG024030
- TRIDC6BG029330
- TRIDC7AG055400

Vesicle trafficking > post-Golgi trafficking > coat protein recruiting > ARF-GTPase activation (24):
LOC119322130, TRIDC4BG034980, LOC119329287, TRIDC1AG029250, LOC119337134, TRIDC2AG026340, TRIDC4BG036790, LOC119310728, LOC119302247, TRIDC1BG034710, LOC119277589, LOC119285297, TRIDC3BG054800, TRIDC3AG069510, TRIDC2BG030780, LOC119311068, LOC119277358, TRIDC3BG079100, TRIDC6AG035660, TRIDC6BG042500, LOC119341435, LOC119287314, LOC119316408, LOC119317697

Identifier: 22.3.2
Parent bin: Vesicle trafficking > post-Golgi trafficking
Child terms with annotated genes: Vesicle trafficking > post-Golgi trafficking > coat protein recruiting > ARF-GTPase (17); Vesicle trafficking > post-Golgi trafficking > coat protein recruiting > ARF-GTPase guanyl-nucleotide exchange (16); Vesicle trafficking > post-Golgi trafficking > coat protein recruiting > ARF-GTPase activation (24)
